L-homocysteine biosynthesis in Amblyomma parvum

Class: Amino-acid biosynthesis. Proteins placed by automatic annotation (unreviewed entries).

Sub-pathway: L-homocysteine from S-adenosyl-L-homocysteine
Step 1 of 1: adenosylhomocysteinase (EC 3.13.2.1). Genes: A0A023FTB8, A0A023FZG8
  S-adenosyl-L-homocysteine + H2O = L-homocysteine + adenosine [RHEA:21708]
